Pathway: Glycerophospholipid metabolism - Fuerstiella marisgermanici
KEGG pathway fmr00564
Organism: Fuerstiella marisgermanici (Prokaryotes > Bacteria > Planctomycetota > Fuerstiella)
Genes are placed on KEGG's reference pathway by orthology. The organism may not use every step.
Class: Metabolism > Lipid metabolism

Phosphatidylcholine (PC) biosynthesis, PE => PC (module M00091, complete in this genome)
1) Phosphatidylethanolamine => Phosphatidyl-N-methylethanolamine. S-Adenosyl-L-methionine + Phosphatidylethanolamine <=> S-Adenosyl-L-homocysteine + Phosphatidyl-N-methylethanolamine (R02056, EC 2.1.1.17). Catalysed by phosphatidylethanolamine/phosphatidyl-N-methylethanolamine N-methyltransferase: Fuma_00908.
2) Phosphatidyl-N-methylethanolamine => Phosphatidyl-N-dimethylethanolamine. S-Adenosyl-L-methionine + Phosphatidyl-N-methylethanolamine <=> S-Adenosyl-L-homocysteine + Phosphatidyl-N-dimethylethanolamine (R03424, EC 2.1.1.71). Catalysed by phosphatidylethanolamine/phosphatidyl-N-methylethanolamine N-methyltransferase: Fuma_00908.
3) Phosphatidyl-N-dimethylethanolamine => Phosphatidylcholine. S-Adenosyl-L-methionine + Phosphatidyl-N-dimethylethanolamine <=> S-Adenosyl-L-homocysteine + Phosphatidylcholine (R01320, EC 2.1.1.71). Catalysed by phosphatidylethanolamine/phosphatidyl-N-methylethanolamine N-methyltransferase: Fuma_00908.

Phosphatidylethanolamine (PE) biosynthesis, PA => PS => PE (module M00093, complete in this genome)
1) Phosphatidate => CDP-diacylglycerol. CTP + Phosphatidate <=> Diphosphate + CDP-diacylglycerol (R01799, EC 2.7.7.41). Catalysed by phosphatidate cytidylyltransferase: cdsA_1 (Fuma_00915), cdsA_2 (Fuma_06656).
2) CDP-diacylglycerol => Phosphatidylserine. CDP-diacylglycerol + L-Serine <=> CMP + Phosphatidylserine (R01800, EC 2.7.8.8). Catalysed by CDP-diacylglycerol---serine O-phosphatidyltransferase: Fuma_04199.
3) Phosphatidylserine => Phosphatidylethanolamine. Phosphatidylserine <=> Phosphatidylethanolamine + CO2 (R02055, EC 4.1.1.65). Catalysed by phosphatidylserine decarboxylase: Fuma_04198.

Further reactions
  1,2-Diacyl-sn-glycerol => Phosphatidate. ATP + 1,2-Diacyl-sn-glycerol <=> ADP + Phosphatidate (R02240, EC 2.7.1.107). Catalysed by diacylglycerol kinase (ATP): dgkA (Fuma_04638); diacylglycerol kinase (ATP): dagK (Fuma_04929).
  sn-Glycero-3-phosphocholine => sn-Glycerol 3-phosphate + Choline. sn-Glycero-3-phosphocholine + H2O <=> Choline + sn-Glycerol 3-phosphate (R01030, EC 3.1.4.46). Catalysed by glycerophosphoryl diester phosphodiesterase: glpQ (Fuma_04215), ugpQ_1 (Fuma_04400).
  sn-Glycerol 3-phosphate <=> Glycerone phosphate. sn-Glycerol 3-phosphate + NAD+ <=> Glycerone phosphate + NADH + H+ (R00842, EC 1.1.1.94). Catalysed by glycerol-3-phosphate dehydrogenase (NAD(P)+): gpsA (Fuma_00470).
  1-Acyl-sn-glycerol 3-phosphate => Phosphatidate. Phosphatidate + CoA <=> 1-Acyl-sn-glycerol 3-phosphate + Acyl-CoA (R02241, EC 2.3.1.51). Catalysed by 1-acyl-sn-glycerol-3-phosphate acyltransferase: plsC (Fuma_06497).
  sn-Glycerol 3-phosphate <=> Glycerone phosphate. sn-Glycerol 3-phosphate + NADP+ <=> Glycerone phosphate + NADPH + H+ (R00844, EC 1.1.1.94). Catalysed by glycerol-3-phosphate dehydrogenase (NAD(P)+): gpsA.
  sn-Glycerol 3-phosphate <=> Glycerone phosphate. sn-Glycerol 3-phosphate + FAD <=> Glycerone phosphate + FADH2 (R00848, EC 1.1.5.3). Catalysed by glycerol-3-phosphate dehydrogenase: glpD (Fuma_01616).
  sn-Glycerol 3-phosphate => 1-Acyl-sn-glycerol 3-phosphate. Acyl phosphate + sn-Glycerol 3-phosphate <=> 1-Acyl-sn-glycerol 3-phosphate + Orthophosphate (R12241, EC 2.3.1.275). Catalysed by acyl phosphate:glycerol-3-phosphate acyltransferase: plsY (Fuma_06560).
  sn-Glycero-3-phosphoethanolamine => Ethanolamine + sn-Glycerol 3-phosphate. sn-Glycero-3-phosphoethanolamine + H2O <=> Ethanolamine + sn-Glycerol 3-phosphate (R01470, EC 3.1.4.46). Catalysed by glycerophosphoryl diester phosphodiesterase: glpQ, ugpQ_1.
  2-Acyl-sn-glycero-3-phosphoethanolamine => Phosphatidylethanolamine. Acyl-[acyl-carrier protein] + 2-Acyl-sn-glycero-3-phosphoethanolamine <=> Acyl-carrier protein + Phosphatidylethanolamine (R04864, EC 2.3.1.40). Catalysed by acyl-[acyl-carrier-protein]-phospholipid O-acyltransferase / long-chain-fatty-acid--[acyl-carrier-protein] ligase: aas (Fuma_06678).
  CDP-diacylglycerol => Phosphatidylglycerophosphate. CDP-diacylglycerol + sn-Glycerol 3-phosphate <=> CMP + Phosphatidylglycerophosphate (R01801, EC 2.7.8.5). Catalysed by CDP-diacylglycerol---glycerol-3-phosphate 3-phosphatidyltransferase: pgsA (Fuma_01577).
  CDP-diacylglycerol + Phosphatidylglycerol => Cardiolipin. Phosphatidylglycerol + CDP-diacylglycerol <=> Cardiolipin + CMP (R02030, EC 2.7.8.41). Catalysed by cardiolipin synthase (CMP-forming): Fuma_00914.
  Phosphatidylglycerol => Cardiolipin. 2 Phosphatidylglycerol <=> Cardiolipin + Glycerol (R07390, EC 2.7.8.-). Catalysed by cardiolipin synthase A/B: cls (Fuma_02139).

Modules complete in this genome
  Phosphatidylcholine (PC) biosynthesis, PE => PC (M00091)
  Phosphatidylethanolamine (PE) biosynthesis, PA => PS => PE (M00093)
